Phenylalanine, tyrosine and tryptophan biosynthesis - Haloplanus ruber MBLA0145
KEGG pathway hrl00400
Organism: Haloplanus ruber MBLA0145
The steps and any description are KEGG's general ones. This genome's genes are matched to them by orthology.
Only part of this genome's gene assignments is listed here.
Class: Metabolism > Amino acid metabolism

Reactions
* Phenylpyruvate <=> L-Phenylalanine. L-Phenylalanine + 2-Oxoglutarate <=> Phenylpyruvate + L-Glutamate (R00694, EC 2.6.1.9). Catalysed by histidinol-phosphate aminotransferase: hisC (ACOZ4L_02970).
* 3-(4-Hydroxyphenyl)pyruvate <=> L-Tyrosine. L-Tyrosine + 2-Oxoglutarate <=> 3-(4-Hydroxyphenyl)pyruvate + L-Glutamate (R00734, EC 2.6.1.9). Catalysed by histidinol-phosphate aminotransferase: hisC.
